# Alanine, aspartate and glutamate metabolism - Sinorhizobium kummerowiae
KEGG pathway skm00250
Organism: Sinorhizobium kummerowiae (Prokaryotes > Bacteria > Alphaproteobacteria > Sinorhizobium)
Genes are placed on KEGG's reference pathway by orthology. The organism may not use every step.
Class: Metabolism > Amino acid metabolism

## GABA (gamma-Aminobutyrate) shunt (module M00027, partly present)
(1) L-Glutamate => 4-Aminobutanoate. Reaction R00261. No gene is listed for this step.
(2) 4-Aminobutanoate <=> Succinate semialdehyde. 4-Aminobutanoate + 2-Oxoglutarate <=> Succinate semialdehyde + L-Glutamate (R01648, EC 2.6.1.19). Catalysed by 4-aminobutyrate aminotransferase: PZL22_000111, PZL22_002885. Alternatively: 4-Aminobutanoate + Pyruvate <=> Succinate semialdehyde + L-Alanine (R10178, EC 2.6.1.96). Catalysed by 4-aminobutyrate---pyruvate transaminase: PZL22_001143.
(3) Succinate semialdehyde => Succinate. Succinate semialdehyde + NAD+ + H2O <=> Succinate + NADH + H+ (R00713, EC 1.2.1.16). Catalysed by succinate-semialdehyde dehydrogenase / glutarate-semialdehyde dehydrogenase: PZL22_000017, PZL22_000110, PZL22_001142, gabD (PZL22_003624), PZL22_005230, PZL22_005787, PZL22_006132. Alternatively: Succinate semialdehyde + NADP+ + H2O <=> Succinate + NADPH + H+ (R00714, EC 1.2.1.16, 1.2.1.79). Catalysed by succinate-semialdehyde dehydrogenase / glutarate-semialdehyde dehydrogenase: PZL22_000017, PZL22_000110, PZL22_001142, gabD, PZL22_005230, PZL22_005787, PZL22_006132.

## Further reactions
  L-Glutamate <=> Ammonia + 2-Oxoglutarate. L-Glutamate + NAD+ + H2O <=> 2-Oxoglutarate + Ammonia + NADH + H+ (R00243, EC 1.4.1.2). Catalysed by glutamate dehydrogenase: PZL22_003589.
  L-Glutamate <=> Ammonia + 2-Oxoglutarate. L-Glutamate + NADP+ + H2O <=> 2-Oxoglutarate + Ammonia + NADPH + H+ (R00248, EC 1.4.1.13, 1.4.1.4). Catalysed by glutamate dehydrogenase (NADP+): gdhA (PZL22_005770), PZL22_006022; glutamate synthase (NADPH) large chain: gltB (PZL22_003127); glutamate synthase (NADPH) small chain: PZL22_003126.
  L-Glutamine + 2-Oxoglutarate => L-Glutamate. 2 L-Glutamate + NADP+ <=> L-Glutamine + 2-Oxoglutarate + NADPH + H+ (R00114, EC 1.4.1.13). Catalysed by glutamate synthase (NADPH) large chain: gltB; glutamate synthase (NADPH) small chain: PZL22_003126.
  L-Glutamate => L-Glutamine. ATP + L-Glutamate + Ammonia <=> ADP + Orthophosphate + L-Glutamine (R00253, EC 6.3.1.2). Catalysed by glutamine synthetase: PZL22_000651, glnA (PZL22_001813), PZL22_002550, PZL22_002842, PZL22_002875, glnT (PZL22_003705), PZL22_004294.
  L-Glutamine => Ammonia + L-Glutamate. L-Glutamine + H2O <=> L-Glutamate + Ammonia (R00256, EC 3.5.1.2, 6.3.5.5). Catalysed by glutaminase: PZL22_002040; carbamoyl-phosphate synthase large subunit: PZL22_001399, carB (PZL22_001738); carbamoyl-phosphate synthase small subunit: carA (PZL22_002652); phosphoribosylformylglycinamidine synthase subunit PurQ / glutaminase: purQ (PZL22_002027).
  L-Glutamine => Carbamoyl phosphate. 2 ATP + L-Glutamine + HCO3- + H2O <=> 2 ADP + Orthophosphate + L-Glutamate + Carbamoyl phosphate (R00575, EC 6.3.5.5). Catalysed by carbamoyl-phosphate synthase large subunit: PZL22_001399, carB; carbamoyl-phosphate synthase small subunit: carA.
  L-Glutamine => D-Glucosamine 6-phosphate. L-Glutamine + D-Fructose 6-phosphate <=> L-Glutamate + D-Glucosamine 6-phosphate (R00768, EC 2.6.1.16). Catalysed by glutamine---fructose-6-phosphate transaminase (isomerizing): glmS (PZL22_001830), PZL22_003813, glmS (PZL22_006175).
  L-Glutamine => 5-Phosphoribosylamine. 5-Phosphoribosylamine + Diphosphate + L-Glutamate <=> L-Glutamine + 5-Phospho-alpha-D-ribose 1-diphosphate + H2O (R01072, EC 2.4.2.14). Catalysed by amidophosphoribosyltransferase: purF (PZL22_004742).
  (S)-1-Pyrroline-5-carboxylate <=> L-Glutamate. (S)-1-Pyrroline-5-carboxylate + NAD+ + 2 H2O <=> L-Glutamate + NADH + H+ (R00707, EC 1.2.1.88). Catalysed by RHH-type transcriptional regulator, proline utilization regulon repressor / proline dehydrogenase / delta 1-pyrroline-5-carboxylate dehydrogenase: putA (PZL22_004083).
  (S)-1-Pyrroline-5-carboxylate <=> L-Glutamate. (S)-1-Pyrroline-5-carboxylate + NADP+ + 2 H2O <=> L-Glutamate + NADPH + H+ (R00708, EC 1.2.1.88). Catalysed by RHH-type transcriptional regulator, proline utilization regulon repressor / proline dehydrogenase / delta 1-pyrroline-5-carboxylate dehydrogenase: putA.
  Pyruvate => L-Alanine. L-Alanine + NAD+ + H2O <=> Pyruvate + Ammonia + NADH + H+ (R00396, EC 1.4.1.1). Catalysed by alanine dehydrogenase: ald (PZL22_001795).
  L-Alanine => Pyruvate. L-Alanine + Glyoxylate <=> Pyruvate + Glycine (R00369, EC 2.6.1.44). Catalysed by alanine-glyoxylate transaminase / serine-glyoxylate transaminase / serine-pyruvate transaminase: PZL22_005016.
  L-Aspartate <=> Oxaloacetate. L-Aspartate + 2-Oxoglutarate <=> Oxaloacetate + L-Glutamate (R00355, EC 2.6.1.1). Catalysed by aspartate aminotransferase: PZL22_002656, PZL22_003561.
  L-Aspartate => Oxaloacetate. L-Aspartate + H2O + Oxygen <=> Oxaloacetate + Ammonia + Hydrogen peroxide (R00357, EC 1.4.3.16). Catalysed by L-aspartate oxidase: PZL22_004713.
  L-Aspartate => L-Alanine. L-Aspartate <=> L-Alanine + CO2 (R00397, EC 4.1.1.12). Catalysed by aspartate 4-decarboxylase: PZL22_006251.
  L-Aspartate <=> D-Aspartate (R00491, EC 5.1.1.13). Catalysed by aspartate racemase: PZL22_002414.
  L-Aspartate <=> L-Asparagine. ATP + L-Aspartate + L-Glutamine + H2O <=> AMP + Diphosphate + L-Asparagine + L-Glutamate (R00578, EC 6.3.5.4). Catalysed by asparagine synthase (glutamine-hydrolysing): asnB (PZL22_000572), PZL22_001241.
  L-Aspartate => N6-(1,2-Dicarboxyethyl)-AMP. GTP + IMP + L-Aspartate <=> GDP + Orthophosphate + N6-(1,2-Dicarboxyethyl)-AMP (R01135, EC 6.3.4.4). Catalysed by adenylosuccinate synthase: PZL22_003031.
  N6-(1,2-Dicarboxyethyl)-AMP => Fumarate. N6-(1,2-Dicarboxyethyl)-AMP <=> Fumarate + AMP (R01083, EC 4.3.2.2). Catalysed by adenylosuccinate lyase: purB (PZL22_002012).
  L-Aspartate => N-Carbamoyl-L-aspartate. Carbamoyl phosphate + L-Aspartate <=> Orthophosphate + N-Carbamoyl-L-aspartate (R01397, EC 2.1.3.2). Catalysed by aspartate carbamoyltransferase catalytic subunit: PZL22_001462.
  L-Aspartate => N-(L-Arginino)succinate. ATP + L-Citrulline + L-Aspartate <=> AMP + Diphosphate + N-(L-Arginino)succinate (R01954, EC 6.3.4.5). Catalysed by argininosuccinate synthase: PZL22_003481.
  N-(L-Arginino)succinate => Fumarate. N-(L-Arginino)succinate <=> Fumarate + L-Arginine (R01086, EC 4.3.2.1). Catalysed by argininosuccinate lyase: argH (PZL22_001344), argH (PZL22_002950).

## Compounds on the reference map, across all species
Ammonia; Pyruvate; L-Glutamate; 2-Oxoglutarate; Oxaloacetate; L-Alanine; Succinate; L-Aspartate; L-Glutamine; Fumarate; L-Asparagine; Citrate; Carbamoyl phosphate; Succinate semialdehyde; 4-Aminobutanoate; D-Glucosamine 6-phosphate; D-Aspartate; N-Carbamoyl-L-aspartate; 2-Oxoglutaramate; N-Acetyl-L-aspartate; 2-Oxosuccinamate; 5-Phosphoribosylamine; N-(L-Arginino)succinate; N6-(1,2-Dicarboxyethyl)-AMP; (S)-1-Pyrroline-5-carboxylate; N-Acetylaspartylglutamate; beta-Citryl-L-glutamate; N-Acetylaspartylglutamylglutamate

## Related pathways
  Glycolysis / Gluconeogenesis; Citrate cycle (TCA cycle); Arginine biosynthesis; Purine metabolism; Pyrimidine metabolism; Glycine, serine and threonine metabolism; Monobactam biosynthesis; Lysine biosynthesis; Arginine and proline metabolism; Histidine metabolism; beta-Alanine metabolism; Cyanoamino acid metabolism; D-Amino acid metabolism; Glutathione metabolism; Amino sugar and nucleotide sugar metabolism; Pyruvate metabolism; Glyoxylate and dicarboxylate metabolism; Butanoate metabolism; C5-Branched dibasic acid metabolism; Nicotinate and nicotinamide metabolism; Pantothenate and CoA biosynthesis; Porphyrin metabolism; Nitrogen metabolism
